Aminopropylcadaverine Biosynthesis (SMP0471579)

Organism: Helicobacter cinaedi CCUG 18818 = ATCC BAA-847
Category: Metabolite Pathway / Metabolic
Propagated by homology from SMP0002053

Description:
Aminopropylcadaverine, a polyamine, is the final product of aminopropylcadaverine biosynthesis pathway. Polyamines are involved in protein synthesis, DNA and RNA related processes, as well as the facilitation of cell stress resistance and membrane integrity; therefore polyamines are essential for cell growth. In this pathway, L-lysine is produced by lysine biosynthesis, then lysine decarboxylase will convert L-lysine into cadaverine. In the final step, spermidine synthase will catalyze cadaverine and decarboxy-SAM to aminopropylcadaverine as well as 5'-Methylthioadenosine.

Proteins:
Uncharacterized protein

Genes in the diagram:
speE

Compounds and other labels in the diagram:
5'-Methylthioadenosine; Aminopropylcadaverine; Cadaverine; Carbon dioxide; Decarboxy-SAM; Hydrogen Ion; L-Lysine; Protein